Organism: Medicago truncatula
Source: MapMan bin assignment (PLAZA 5.0)

Subunit alpha (1):
Medtr0212s0040

Subunit beta (2):
Medtr1g108765, Medtr1g108770

Subunit gamma (1):
Medtr4g129790

Subunit delta/OSCP (1):
Medtr3g028730

Subunit delta_ (1):
Medtr8g008870

Subunit epsilon (2):
Medtr4g005960, Medtr5g040610

MapMan bin: Cellular respiration > oxidative phosphorylation > ATP synthase complex > peripheral MF1 subcomplex
Identifier: 2.4.6.2
Parent bin: Cellular respiration > oxidative phosphorylation > ATP synthase complex
Child terms with annotated genes: Cellular respiration > oxidative phosphorylation > ATP synthase complex > peripheral MF1 subcomplex > subunit alpha (1); Cellular respiration > oxidative phosphorylation > ATP synthase complex > peripheral MF1 subcomplex > subunit beta (2); Cellular respiration > oxidative phosphorylation > ATP synthase complex > peripheral MF1 subcomplex > subunit gamma (1); Cellular respiration > oxidative phosphorylation > ATP synthase complex > peripheral MF1 subcomplex > subunit delta/OSCP (1); Cellular respiration > oxidative phosphorylation > ATP synthase complex > peripheral MF1 subcomplex > subunit delta_ (1); Cellular respiration > oxidative phosphorylation > ATP synthase complex > peripheral MF1 subcomplex > subunit epsilon (2)
